Protein biosynthesis > ribosome biogenesis > large ribosomal subunit (LSU) > LSU proteome > component RPL19
Calamus simplicifolius, MapMan bin assignment (PLAZA 5.0)

Identifier: 17.1.2.1.20
Parent bin: Protein biosynthesis > ribosome biogenesis > large ribosomal subunit (LSU) > LSU proteome

Genes assigned to this bin (4):
CALSI_Maker00012495, CALSI_Maker00022352, CALSI_Maker00041691, CALSI_Maker00050915
